Pathway: Valine, leucine and isoleucine biosynthesis - Campylobacter upsaliensis
KEGG pathway cux00290
Organism: Campylobacter upsaliensis (Prokaryotes > Bacteria > Campylobacterota > Campylobacter)
Genes are placed on KEGG's reference pathway by orthology. The organism may not use every step.
Class: Metabolism > Amino acid metabolism

Valine/isoleucine biosynthesis, pyruvate => valine / 2-oxobutanoate => isoleucine (module M00019, partly present)
1. Pyruvate => (S)-2-Acetolactate. Reaction R00226. No gene is listed for this step.
2. (S)-2-Acetolactate <=> 3-Hydroxy-3-methyl-2-oxobutanoic acid (R05071, EC 1.1.1.86). Catalysed by ketol-acid reductoisomerase: ilvC (CUP3940_0757).
3. 3-Hydroxy-3-methyl-2-oxobutanoic acid <=> (R)-2,3-Dihydroxy-3-methylbutanoate. (R)-2,3-Dihydroxy-3-methylbutanoate + NADP+ <=> 3-Hydroxy-3-methyl-2-oxobutanoic acid + NADPH + H+ (R04440, EC 1.1.1.86). Catalysed by ketol-acid reductoisomerase: ilvC.
- Alternative to steps 2-3: (S)-2-Acetolactate => (R)-2,3-Dihydroxy-3-methylbutanoate. (R)-2,3-Dihydroxy-3-methylbutanoate + NADP+ <=> (S)-2-Acetolactate + NADPH + H+ (R04439, EC 1.1.1.86). Catalysed by ketol-acid reductoisomerase: ilvC.
4. (R)-2,3-Dihydroxy-3-methylbutanoate => 3-Methyl-2-oxobutanoic acid. Reaction R04441. No gene is listed for this step.
5. 3-Methyl-2-oxobutanoic acid => L-Valine. L-Valine + 2-Oxoglutarate <=> 3-Methyl-2-oxobutanoic acid + L-Glutamate (R01214, EC 2.6.1.42). Catalysed by branched-chain amino acid aminotransferase: ilvE (CUP3940_0205).
6. New starting compound: 2-Oxobutanoate => (S)-2-Aceto-2-hydroxybutanoate. Reaction R08648. No gene is listed for this step.
7. (S)-2-Aceto-2-hydroxybutanoate <=> (R)-3-Hydroxy-3-methyl-2-oxopentanoate (R05069, EC 1.1.1.86). Catalysed by ketol-acid reductoisomerase: ilvC.
8. (R)-3-Hydroxy-3-methyl-2-oxopentanoate <=> (R)-2,3-Dihydroxy-3-methylpentanoate. (R)-2,3-Dihydroxy-3-methylpentanoate + NADP+ <=> (R)-3-Hydroxy-3-methyl-2-oxopentanoate + NADPH + H+ (R05068, EC 1.1.1.86). Catalysed by ketol-acid reductoisomerase: ilvC.
9. (R)-2,3-Dihydroxy-3-methylpentanoate => (S)-3-Methyl-2-oxopentanoic acid. Reaction R05070. No gene is listed for this step.
10. (S)-3-Methyl-2-oxopentanoic acid => L-Isoleucine. L-Isoleucine + 2-Oxoglutarate <=> (S)-3-Methyl-2-oxopentanoic acid + L-Glutamate (R02199, EC 2.6.1.42). Catalysed by branched-chain amino acid aminotransferase: ilvE.

Further reactions
- 3-Methyl-2-oxobutanoic acid + Acetyl-CoA => alpha-Isopropylmalate. alpha-Isopropylmalate + CoA <=> Acetyl-CoA + 3-Methyl-2-oxobutanoic acid + H2O (R01213, EC 2.3.3.13). Catalysed by 2-isopropylmalate synthase: CUP3940_0461.
- L-Leucine <=> 4-Methyl-2-oxopentanoate. L-Leucine + 2-Oxoglutarate <=> 4-Methyl-2-oxopentanoate + L-Glutamate (R01090, EC 2.6.1.42). Catalysed by branched-chain amino acid aminotransferase: ilvE.
